Organism: Rattus norvegicus (translated from human by orthology)

Regulation collected from pathway and interaction resources:
1. A0A8I6A1G8 activates [this gene product] [HPRD, Lit-BM-17, NetPath, SPIKE, Wang; PMID 10518533, 9512491, 16709602]
2. Signalling regulators without a cited paper, each activates [this gene product]: Arf1 [Cui2007, Wang]; Dlc1 [Wang]
3. Foxp3 regulates transcription of [this gene product] [HTRIdb; PMID 20554955]
4. Binding partners, no direction known: Inpp5j [Cui2007, Wang]; Kpnb1 [HPRD, IntAct, SPIKE; PMID 16115628]; Rala [HPRD, Lit-BM-17; PMID 15817490]

Target: Plcd1
Identifier: A0A8I5Y0I7